Butanoate metabolism in Paenibacillus riograndensis

Class: Lipid metabolism. Proteins placed by automatic annotation (unreviewed entries).

Other members. Genes: AMQ84_29540 (A0A132TFV9)
